A KEGG organism pathway
Organism: Crocuta crocuta (spotted hyena) (Eukaryotes > Animals > Mammals > Carnivora)
Projected from a reference pathway through KEGG orthologs, so not all of it need apply to this organism.
Only part of this genome's gene assignments is listed here.

## Interactions and regulation (reference wiring, genes placed by orthology)
LAMC3 group (LAMC3, LAMB4, LAMA2, LAMA1, LAMA5, LAMA3, LAMA4, LAMB1, LAMB2, LAMB3, LAMC1, LAMC2) activates the complex of ITGB1 + ITGA3.
FN1 activates the complex of ITGB1 + ITGA5.
FN1 activates the complex of ITGAV + ITGB1.
COL1A2 group (COL1A2, COL1A1, COL2A1, COL4A1, COL4A2, COL4A3, COL4A6, COL4A5, COL6A5, COL6A6, COL6A2, COL6A1, COL6A3, COL9A2, COL9A3, COL9A1, 144229330 [COL4A], 144220567 [COL6A]) activates the complex of ITGB1 + ITGA1.
LAMC3 group activates the complex of ITGB1 + ITGA1.
COL1A2 group activates the complex of ITGA2 + ITGB1.
LAMC3 group activates the complex of ITGA2 + ITGB1.
CHAD activates the complex of ITGA2 + ITGB1.
RELN activates the complex of ITGB1 + ITGA3.
THBS1 activates the complex of ITGB1 + ITGA3.
LAMC3 group activates the complex of ITGB1 + ITGA6.
SPP1 activates the complex of ITGA9 + ITGB1.
TNXB group (TNXB, TNN, TNR, TNC) activates the complex of ITGA9 + ITGB1.
MADCAM1 activates the complex of ITGB1 + ITGA4.
CDH1 activates the complex of ITGAE + ITGB7.
ICAM1/ICAM2 activates the complex of ITGAL + ITGB2.
144219990 [C3] activates the complex of ITGAM + ITGB2.
ICAM1 activates the complex of ITGAM + ITGB2.
FGA/FGB/FGG activates the complex of ITGAM + ITGB2.
FN1 activates the complex of ITGA8 + ITGB1.
VTN activates the complex of ITGA8 + ITGB1.
TNXB group activates the complex of ITGA8 + ITGB1.
FBN1 activates the complex of ITGB1 + ITGA5.
DSPP activates the complex of ITGB1 + ITGA5.
SPP1 activates the complex of ITGB1 + ITGA5.
THBS1 activates the complex of ITGB1 + ITGA5.
SPP1 activates the complex of ITGAV + ITGB1.
VTN activates the complex of ITGAV + ITGB1.
VTN activates the complex of ITGAV + ITGB3.
FN1 activates the complex of ITGAV + ITGB3.
VWF activates the complex of ITGAV + ITGB3.
SPP1 activates the complex of ITGAV + ITGB3.
COL1A2 group activates the complex of ITGA10 + ITGB1.
COL1A2 group activates the complex of ITGA11 + ITGB1.
LAMC3 group activates the complex of ITGB1 + ITGA7.
LAMC3 group activates the complex of ITGA6 + ITGB4.
FN1 activates the complex of ITGA4 + ITGB7.
FN1 activates the complex of ITGB1 + ITGA4.
SPP1 activates the complex of ITGB1 + ITGA4.
THBS1 activates the complex of ITGB1 + ITGA4.
MADCAM1 activates the complex of ITGA4 + ITGB7.
144219990 [C3] activates the complex of ITGAX + ITGB2.
ICAM1 activates the complex of ITGAX + ITGB2.
FGA/FGB/FGG activates the complex of ITGAX + ITGB2.
FGA/FGB/FGG activates ITGB2.
The complex of NPNT + FREM2/FREM1 + FRAS1 activates the complex of ITGA8 + ITGB1.
FN1 activates the complex of ITGA2B + ITGB3.
VWF activates the complex of ITGA2B + ITGB3.
THBS1 activates the complex of ITGA2B + ITGB3.
FGA/FGB/FGG activates the complex of ITGA2B + ITGB3.
THBS1 activates the complex of ITGAV + ITGB3.
VTN activates the complex of ITGAV + ITGB5.
IBSP activates the complex of ITGAV + ITGB5.
SPP1 activates the complex of ITGAV + ITGB5.
DMP1 activates the complex of ITGAV + ITGB3.
FGA/FGB/FGG activates the complex of ITGAV + ITGB3.
TGFB1 activates the complex of ITGAV + ITGB5.
SPP1 activates the complex of ITGA4 + ITGB7.
FN1 activates ITGB2.
VTN activates the complex of ITGA2B + ITGB3.
FN1 activates the complex of ITGB6 + ITGAV.
TNXB group activates the complex of ITGB6 + ITGAV.
FN1 activates the complex of ITGB8 + ITGAV.
DSPP activates the complex of ITGB6 + ITGAV.
TGFB1 activates the complex of ITGB6 + ITGAV.
TGFB1 activates the complex of ITGB8 + ITGAV.
CHAD group (LAMC3, CHAD, COL1A2, COL1A1, COL2A1, COL4A1, COL4A2, COL4A3, COL4A6, COL4A5, COL6A5, COL6A6, COL6A2, COL6A1, COL6A3, COL9A2, COL9A3, COL9A1, FREM2, FREM1, DMP1, DSPP, FBN1, FGA, FGB, FGG, LAMB4, FN1, NPNT, LAMA2, LAMA1, TNXB, TNN, TNR, TNC, IBSP, ICAM1, ICAM2, LAMA5, LAMA3, LAMA4, LAMB1, LAMB2, LAMB3, LAMC1, LAMC2, RELN, SPP1, TGFB1, THBS1, VTN, VWF, FRAS1, MADCAM1, CDH1, 144229330 [COL4A], 144220567 [COL6A], 144219990 [C3]) activates the complex of ITGB1 group (ITGB1, ITGB2, ITGB3, ITGB4, ITGB5, ITGB6, ITGB7, ITGB8) + ITGA11 group (ITGA11, ITGA6, ITGA1, ITGA2, ITGA2B, ITGA3, ITGA4, ITGA5, ITGA7, ITGA9, ITGAE, ITGAL, ITGAM, ITGAV, ITGAX, ITGA10, ITGA8).
The complex of ITGB1 group + ITGA11 group activates FLNA, VCL, PXN, ACTN1/ACTN4, the complex of PARVG/PARVB/PARVA + LIMS2/LIMS1 + ILK, PTK2 and SRC.
PXN activates ACTG1/ACTB.
VCL activates ACTG1/ACTB.
FLNA activates ACTG1/ACTB.
The complex of PARVG/PARVB/PARVA + LIMS2/LIMS1 + ILK activates ACTG1/ACTB and ARHGEF6.
ARHGEF6 activates RAC1/RAC2 and CDC42.
CDC42 indirectly activates ACTG1/ACTB.
RAC1/RAC2 indirectly activates ACTG1/ACTB.
ACTN1/ACTN4 activates ACTG1/ACTB.
SRC activates PIK3R3 group (PIK3R3, PIK3R1, PIK3R2, PIK3CB, PIK3CD, PIK3CA).
PIK3R3 group indirectly activates AKT3/AKT2/AKT1.
AKT3/AKT2/AKT1 activates MTOR by phosphorylation.
PTK2 activates PIK3R3 group.
ILK inhibits GSK3B by phosphorylation.
ILK activates AKT3/AKT2/AKT1 by phosphorylation.
GSK3B inhibits CTNNB1 by phosphorylation.
CTNNB1 indirectly activates CCND1/CCND2/CCND3.
EGF group (EGF, VEGFD, VEGFC, HGF, IGF1, PDGFA, PGF, PDGFC, PDGFD, VEGFB) activates EGFR group (EGFR, ERBB2, FLT1, FLT4, IGF1R, KDR, MET, PDGFRA, PDGFRB).

## Genes
PIK3CB (144225483): phosphatidylinositol-4,5-bisphosphate 3-kinase catalytic subunit alpha/beta/delta [K00922; EC 2.7.1.153]
PIK3CD (144231399): phosphatidylinositol-4,5-bisphosphate 3-kinase catalytic subunit alpha/beta/delta [K00922; EC 2.7.1.153]
PIK3CA (144236923): phosphatidylinositol-4,5-bisphosphate 3-kinase catalytic subunit alpha/beta/delta [K00922; EC 2.7.1.153]
CTNNB1 (144223567): catenin beta 1 [K02105]
PIK3R3 (144221580): phosphoinositide-3-kinase regulatory subunit alpha/beta/delta [K02649]
PIK3R1 (144239466): phosphoinositide-3-kinase regulatory subunit alpha/beta/delta [K02649]
PIK3R2 (144242202): phosphoinositide-3-kinase regulatory subunit alpha/beta/delta [K02649]
GSK3B (144242007): glycogen synthase kinase 3 beta [K03083; EC 2.7.11.26]
VWF (144227510): von Willebrand factor [K03900]
FGA (144237256): fibrinogen alpha chain [K03903]
FGB (144237255): fibrinogen beta chain [K03904]
FGG (144237263): fibrinogen gamma chain [K03905]
144219990: complement component 3 [K03990]
EGF (144243413): epidermal growth factor [K04357]
PDGFA (144227210): platelet-derived growth factor subunit A [K04359]
EGFR (144232991): epidermal growth factor receptor [K04361; EC 2.7.10.1]
PDGFRA (144226383): platelet-derived growth factor receptor alpha [K04363; EC 2.7.10.1]
RAC1 (144227158): Ras-related C3 botulinum toxin substrate 1 [K04392]
CDC42 (144241058): cell division control protein 42 [K04393]
FLNA (144236017): filamin-A [K04437]
AKT3 (144229726): RAC serine/threonine-protein kinase [K04456; EC 2.7.11.1]
AKT2 (144239761): RAC serine/threonine-protein kinase [K04456; EC 2.7.11.1]
AKT1 (144241842): RAC serine/threonine-protein kinase [K04456; EC 2.7.11.1]
CCND1 (144233558): G1/S-specific cyclin-D1 [K04503]
ERBB2 (144243992): receptor tyrosine-protein kinase erbB-2 [K05083; EC 2.7.10.1]
IGF1R (144230199): insulin-like growth factor 1 receptor [K05087; EC 2.7.10.1]
PDGFRB (144235463): platelet-derived growth factor receptor beta [K05089; EC 2.7.10.1]
FLT1 (144216123): FMS-like tyrosine kinase 1 [K05096; EC 2.7.10.1]
FLT4 (144216886): FMS-like tyrosine kinase 4 [K05097; EC 2.7.10.1]
KDR (144226379): kinase insert domain protein receptor [K05098; EC 2.7.10.1]
MET (144224938): proto-oncogene tyrosine-protein kinase Met [K05099; EC 2.7.10.1]
VEGFD (144236038): vascular endothelial growth factor C/D [K05449]
VEGFC (144243921): vascular endothelial growth factor C/D [K05449]
PDGFC (144222524): platelet derived growth factor C/D [K05450]
PDGFD (144236396): platelet derived growth factor C/D [K05450]
IGF1 (144238373): insulin-like growth factor 1 [K05459]
HGF (144218592): hepatocyte growth factor [K05460]
LAMC1 (144230886): laminin, gamma 1 [K05635]
LAMB1 (144226813): laminin, beta 1 [K05636]
LAMA2 (144241433): laminin, alpha 1/2 [K05637]
LAMA1 (144243205): laminin, alpha 1/2 [K05637]
CDH1 (144224578): cadherin 1, type 1, E-cadherin [K05689]
ACTG1 (144224458): actin beta/gamma 1 [K05692]
ACTB (144227174): actin beta/gamma 1 [K05692]
ACTN1 (144234016): actinin alpha 1/4 [K05699]
ACTN4 (144239716): actinin alpha 1/4 [K05699]
VCL (144243500): vinculin [K05700]
SRC (144243709): tyrosine-protein kinase Src [K05704; EC 2.7.10.2]
FN1 (144218733): fibronectin 1 [K05717]
ITGAL (144228530): integrin alpha L [K05718]
ITGB1 (144238041): integrin beta 1 [K05719]
PTK2 (144219889): focal adhesion kinase 1 [K05725; EC 2.7.10.2]
ARHGEF6 (144239848): Rho guanine nucleotide exchange factor 6 [K05729]
PXN (144233185): paxillin [K05760]
COL1A2 (144232534): collagen type I alpha [K06236]
COL1A1 (144242039): collagen type I alpha [K06236]
COL4A1 (144223304): collagen type IV alpha [K06237]
COL4A2 (144223305): collagen type IV alpha [K06237]
144229330: collagen type IV alpha [K06237]
COL4A3 (144229331): collagen type IV alpha [K06237]
COL4A6 (144239547): collagen type IV alpha [K06237]
COL4A5 (144239654): collagen type IV alpha [K06237]
144220567: collagen type VI alpha [K06238]
COL6A5 (144220577): collagen type VI alpha [K06238]
COL6A6 (144220611): collagen type VI alpha [K06238]
COL6A2 (144224432): collagen type VI alpha [K06238]
COL6A1 (144224433): collagen type VI alpha [K06238]
COL6A3 (144226207): collagen type VI alpha [K06238]
LAMA5 (144225585): laminin, alpha 3/5 [K06240]
LAMA3 (144243176): laminin, alpha 3/5 [K06240]
LAMA4 (144244629): laminin, alpha 4 [K06241]
LAMB2 (144242153): laminin, beta 2 [K06243]
LAMB3 (144230828): laminin, beta 3 [K06244]
LAMB4 (144226814): laminin, beta 4 [K06245]
LAMC2 (144230887): laminin, gamma 2 [K06246]
LAMC3 (144235031): laminin, gamma 3 [K06247]
CHAD (144242077): chondroadherin [K06248]
RELN (144217383): reelin [K06249; EC 3.4.21.-]
SPP1 (144232317): secreted phosphoprotein 1 [K06250]
VTN (144219613): vitronectin [K06251]
TNXB (144229002): tenascin [K06252]
TNN (144230767): tenascin [K06252]
TNR (144230823): tenascin [K06252]
TNC (144236272): tenascin [K06252]
IBSP (144232294): integrin binding sialoprotein [K06253]
ILK (144227799): integrin-linked kinase [K06272; EC 2.7.11.1]
PARVG (144226576): parvin [K06275]
PARVB (144226577): parvin [K06275]
PARVA (144229171): parvin [K06275]
ITGAM (144228496): integrin alpha M [K06461]
ITGAX (144228495): integrin alpha X [K06462]
ITGB2 (144224440): integrin beta 2 [K06464]
ITGA2B (144217936): integrin alpha 2B [K06476]
ITGA1 (144222009): integrin alpha 1 [K06480]
ITGA2 (144222013): integrin alpha 2 [K06481]
ITGA3 (144242099): integrin alpha 3 [K06482]
ITGA4 (144241756): integrin alpha 4 [K06483]
ITGA5 (144222822): integrin alpha 5 [K06484]
ITGA6 (144220769): integrin alpha 6 [K06485]
ITGAV (144244919): integrin alpha V [K06487]
ICAM1 (144234600): intercellular adhesion molecule 1 [K06490]
ITGB3 (144244960): integrin beta 3 [K06493]
ICAM2 (144245026): intercellular adhesion molecule 2 [K06523]
ITGAE (144219631): integrin alpha E [K06524]
ITGB4 (144225038): integrin beta 4 [K06525]
ITGA7 (144226148): integrin alpha 7 [K06583]
ITGA8 (144226956): integrin alpha 8 [K06584]
ITGA9 (144239834): integrin alpha 9 [K06585]
ITGA10 (144223010): integrin alpha 10 [K06586]
ITGA11 (144245789): integrin alpha 11 [K06587]
ITGB5 (144234345): integrin beta 5 [K06588]
ITGB6 (144229053): integrin beta 6 [K06589]
ITGB7 (144222798): integrin beta 7 [K06590]
ITGB8 (144226293): integrin beta 8 [K06591]
MADCAM1 (144228691): mucosal vascular addressin cell adhesion molecule 1 [K06779]
NPNT (144224679): nephronectin [K06824]
FBN1 (144231861): fibrillin 1 [K06825]
MTOR (144231382): serine/threonine-protein kinase mTOR [K07203; EC 2.7.11.1]
RAC2 (144229951): Ras-related C3 botulinum toxin substrate 2 [K07860]
COL9A2 (144221604): collagen type IX alpha [K08131]
COL9A3 (144225590): collagen type IX alpha [K08131]
COL9A1 (144234108): collagen type IX alpha [K08131]
CCND2 (144227519): G1/S-specific cyclin-D2 [K10151]
CCND3 (144232203): G1/S-specific cyclin-D3 [K10152]
TGFB1 (144239726): transforming growth factor beta-1 [K13375]
THBS1 (144231986): thrombospondin 1 [K16857]
VEGFB (144227829): vascular endothelial growth factor B [K16858]
PGF (144220458): placenta growth factor [K16859]
COL2A1 (144222852): collagen type II alpha [K19719]
DMP1 (144232295): dentin matrix acidic phosphoprotein 1 [K23328]
LIMS2 (144233740): LIM and senescent cell antigen-like-containing domain protein 1/2 [K23354]
LIMS1 (144235143): LIM and senescent cell antigen-like-containing domain protein 1/2 [K23354]
FRAS1 (144236893): extracelluar matrix protein FRAS1 [K23379]
FREM2 (144222062): FRAS1-related extracelluar matrix protein 1/2 [K23380]
FREM1 (144232256): FRAS1-related extracelluar matrix protein 1/2 [K23380]
DSPP (144232296): dentin sialophosphoprotein [K23573]

This pathway is Integrin signaling - Crocuta crocuta (spotted hyena).
KEGG pathway ccru04518
